# Mismatch repair - Staphylococcus xylosus SMQ-121
KEGG pathway sxl03430
Organism: Staphylococcus xylosus SMQ-121 (Prokaryotes > Bacteria > Bacilli > Staphylococcus)
Genes are placed on KEGG's reference pathway by orthology. The organism may not use every step.
Class: Genetic Information Processing > Replication and repair

DNA mismatch repair (MMR) is a highly conserved biological pathway that plays a key role in maintaining genomic stability. MMR corrects DNA mismatches generated during DNA replication, thereby preventing mutations from becoming permanent in dividing cells. MMR also suppresses homologous recombination and was recently shown to play a role in DNA damage signaling. Defects in MMR are associated with genome-wide instability, predisposition to certain types of cancer including HNPCC, resistance to certain chemotherapeutic agents, and abnormalities in meiosis and sterility in mammalian systems. The Escherichia coli MMR pathway has been extensively studied and is well characterized. In E. coli, the mismatch-activated MutS-MutL-ATP complex licenses MutH to incise the nearest unmethylated GATC sequence. UvrD and an exonuclease generate a gap. This gap is filled by pol III and DNA ligase. The GATC sites are then methylated by Dam. Several human MMR proteins have been identified based on their homology to E. coli MMR proteins. These include human homologs of MutS and MutL. Although E. coli MutS and MutL proteins are homodimers, human MutS and MutL homologs are heterodimers. The role of hemimethylated dGATC sites as a signal for strand discrimination is not conserved from E. coli to human. Human MMR is presumed to be nick-directed in vivo, and is thought to discriminate daughter and template strands using a strand-specific nick.

## Genes
- SXYLSMQ121_1506: DNA mismatch repair protein MutS [K03555]
- SXYLSMQ121_1655: Recombination inhibitory protein MutS2 [K07456]
- SXYLSMQ121_1505: DNA mismatch repair protein MutL [K03572]
- SXYLSMQ121_0923: ATP-dependent DNA helicase UvrD/PcrA [K03657; EC 5.6.2.4]
- SXYLSMQ121_1267: Exodeoxyribonuclease VII large subunit [K03601; EC 3.1.11.6]
- SXYLSMQ121_1268: Exodeoxyribonuclease VII small subunit [K03602; EC 3.1.11.6]
- SXYLSMQ121_1160: Single-stranded-DNA-specific exonuclease RecJ [K07462; EC 3.1.-.-]
- SXYLSMQ121_0820: Single-stranded DNA-binding protein [K03111]
- SXYLSMQ121_2407: Single-stranded DNA-binding protein [K03111]
- SXYLSMQ121_1102: DNA polymerase III alpha subunit [K02337; EC 2.7.7.7]
- SXYLSMQ121_1542: DNA polymerase III polC-type [K03763; EC 2.7.7.7]
- SXYLSMQ121_0002: DNA polymerase III beta subunit [K02338; EC 2.7.7.7]
- SXYLSMQ121_2289: DNA polymerase III subunits gamma and tau [K02343; EC 2.7.7.7]
- SXYLSMQ121_1207: DNA polymerase III delta subunit [K02340; EC 2.7.7.7]
- SXYLSMQ121_2281: DNA polymerase III delta prime subunit [K02341; EC 2.7.7.7]
- SXYLSMQ121_0935: DNA polymerase III polC-type [K02342; EC 2.7.7.7]
- SXYLSMQ121_0924: DNA ligase [K01972; EC 6.5.1.2]
